Iron-sulfur cluster biosynthesis in Blautia faecicola

Class: Cofactor biosynthesis. Proteins placed by automatic annotation (unreviewed entries).

Member: cysteine desulfurase (EC 2.8.1.7). Genes: nifS (ETP43_06095, A0A4Q1RGV8)
  (sulfur carrier)-H + L-cysteine = (sulfur carrier)-SH + L-alanine [RHEA:43892]
